Organism: Coffea canephora
Source: MapMan bin assignment (PLAZA 5.0)

Genes assigned to this bin (1):
- Cc11_g05010

MapMan bin: Cellular respiration > oxidative phosphorylation > NADH dehydrogenase complex > non-core modules > beta subcomplex > component NDUFB7
Identifier: 2.4.1.4.2.5
Parent bin: Cellular respiration > oxidative phosphorylation > NADH dehydrogenase complex > non-core modules > beta subcomplex
